AGORA2 Klebsiella oxytoca CAV1099: Biotin metabolism
Organism: Klebsiella oxytoca CAV1099
7 reactions and 11 genes.
Reactions are grouped by the subsystem they have in other AGORA2 strains.

1. 8-amino-7-oxononanoate synthase (AOXSr), EC 2.3.1.47
   L-alanine + H+ + Pimeloyl-CoA ⇌ 8-Amino-7-oxononanoate + CO2 + CoA  (cytoplasm)
   Genes: Klebsiella_oxytoca_CAV1099__.RAST.CDS.1635

2. adenosylmethionine-8-amino-7-oxononanoate transaminase (AMAOTr), EC 2.6.1.62
   8-Amino-7-oxononanoate + S-Adenosyl-L-methionine ⇌ S-Adenosyl-4-methylthio-2-oxobutanoate + 7,8-Diaminononanoate  (cytoplasm)
   Genes: Klebsiella_oxytoca_CAV1099__.RAST.CDS.1637 or Klebsiella_oxytoca_CAV1099__.RAST.CDS.1878

3. dethiobiotin synthase (DBTS), EC 6.3.3.3
   ATP + CO2 + 7,8-Diaminononanoate → ADP + Dethiobiotin + 3 H+ + phosphate  (cytoplasm)
   Genes: Klebsiella_oxytoca_CAV1099__.RAST.CDS.307 or Klebsiella_oxytoca_CAV1099__.RAST.CDS.1633

4. Biotin synthase (BTS4), EC 2.8.1.6
   S-Adenosyl-L-methionine + Dethiobiotin + Sulfur → Biotin + 5-Deoxyadenosine + H+ + L-methionine  (cytoplasm)
   Genes: Klebsiella_oxytoca_CAV1099__.RAST.CDS.1636

5. Biotin sulfoxide reductase (BSORx), EC 1.-.-.-
   d-biotin d-sulfoxide + H+ + NADH → Biotin + H2O + NAD+  (cytoplasm)
   Genes: Klebsiella_oxytoca_CAV1099__.RAST.CDS.1811 or Klebsiella_oxytoca_CAV1099__.RAST.CDS.3746

6. Biotin sulfoxide reductase (BSORy), EC 1.-.-.-
   d-biotin d-sulfoxide + H+ + NADPH → Biotin + H2O + NADP+  (cytoplasm)
   Genes: Klebsiella_oxytoca_CAV1099__.RAST.CDS.3746 or Klebsiella_oxytoca_CAV1099__.RAST.CDS.1811

7. biotin-carboxyl-carrier-protein:carbon-dioxide ligase (ADP-forming) (BTNCLi)
   Holocarboxylase (biotin covalent bound to Lys residue of apoC) + ATP + Bicarbonate → ADP + Carboxybiotin-carboxyl-carrier protein + H+ + phosphate  (cytoplasm)
   Genes: Klebsiella_oxytoca_CAV1099__.RAST.CDS.4019 and unknown gene and Klebsiella_oxytoca_CAV1099__.RAST.CDS.4018 and Klebsiella_oxytoca_CAV1099__.RAST.CDS.3232

Genes: Klebsiella_oxytoca_CAV1099__.RAST.CDS.1637, Klebsiella_oxytoca_CAV1099__.RAST.CDS.1878, Klebsiella_oxytoca_CAV1099__.RAST.CDS.1635, Klebsiella_oxytoca_CAV1099__.RAST.CDS.1811, Klebsiella_oxytoca_CAV1099__.RAST.CDS.3746, Klebsiella_oxytoca_CAV1099__.RAST.CDS.4019, Klebsiella_oxytoca_CAV1099__.RAST.CDS.4018, Klebsiella_oxytoca_CAV1099__.RAST.CDS.3232, Klebsiella_oxytoca_CAV1099__.RAST.CDS.1636, Klebsiella_oxytoca_CAV1099__.RAST.CDS.307, Klebsiella_oxytoca_CAV1099__.RAST.CDS.1633